Organism: Erwinia tasmaniensis Et1/99. Proteins placed by automatic annotation (unreviewed entries).

Sub-pathway: phosphatidylglycerol from CDP-diacylglycerol
Step 1 of 2: CDP-diacylglycerol--glycerol-3-phosphate 1-phosphatidyltransferase (EC 2.7.8.5). Genes: pgsA (ETA_20760, B2VI99)
  a CDP-1,2-diacyl-sn-glycerol + sn-glycerol 3-phosphate = a 1,2-diacyl-sn-glycero-3-phospho-(1'-sn-glycero-3'-phosphate) + CMP + H(+) [RHEA:12593]
Step 2 of 2: phosphatidylglycerophosphatase (EC 3.1.3.27). Genes: pgpA (ETA_25280, B2VHS4)
  a 1,2-diacyl-sn-glycero-3-phospho-(1'-sn-glycero-3'-phosphate) + H2O = a 1,2-diacyl-sn-glycero-3-phospho-(1'-sn-glycerol) + phosphate [RHEA:33751]

Pathway: phosphatidylglycerol biosynthesis (phospholipid metabolism) in Erwinia tasmaniensis Et1/99.
